MapMan bin: RNA biosynthesis > RNA polymerase II-dependent transcription
Species: Asparagus officinalis
Database: MapMan bin assignment (PLAZA 5.0)
Identifier: 15.3
Parent bin: RNA biosynthesis
Child terms with annotated genes: RNA biosynthesis > RNA polymerase II-dependent transcription > RNA polymerase-II assembly and nuclear import (6); RNA biosynthesis > RNA polymerase II-dependent transcription > RNA polymerase-II phosphorylation/dephosphorylation (11); RNA biosynthesis > RNA polymerase II-dependent transcription > transcription initiation (39); RNA biosynthesis > RNA polymerase II-dependent transcription > transcription co-activation (80); RNA biosynthesis > RNA polymerase II-dependent transcription > transcription elongation (35); RNA biosynthesis > RNA polymerase II-dependent transcription > transcription termination (13); RNA biosynthesis > RNA polymerase II-dependent transcription > upstream transcription pausing (1)

RNA biosynthesis > RNA polymerase II-dependent transcription > RNA polymerase-II assembly and nuclear import (6):
evm.TU.AsparagusV1_02.646.V1.1, evm.TU.AsparagusV1_05.172.V1.1, evm.TU.AsparagusV1_05.173.V1.1, evm.TU.AsparagusV1_07.1150.V1.1, evm.TU.AsparagusV1_07.1292.V1.1, evm.TU.AsparagusV1_08.3386.V1.1

RNA biosynthesis > RNA polymerase II-dependent transcription > RNA polymerase-II phosphorylation/dephosphorylation (11):
evm.TU.AsparagusV1_01.3099.V1.1, evm.TU.AsparagusV1_03.1806.V1.1, evm.TU.AsparagusV1_03.712.V1.1, evm.TU.AsparagusV1_04.1457.V1.1, evm.TU.AsparagusV1_04.3328.V1.1, evm.TU.AsparagusV1_05.2603.V1.1, evm.TU.AsparagusV1_07.2010.V1.1, evm.TU.AsparagusV1_07.2126.V1.1, evm.TU.AsparagusV1_07.27.V1.1, evm.TU.AsparagusV1_08.2213.V1.1, evm.TU.AsparagusV1_10.487.V1.1

RNA biosynthesis > RNA polymerase II-dependent transcription > transcription initiation (39):
evm.TU.AsparagusV1_01.1317.V1.1, evm.TU.AsparagusV1_01.1720.V1.1, evm.TU.AsparagusV1_01.1827.V1.1, evm.TU.AsparagusV1_01.3449.V1.1, evm.TU.AsparagusV1_01.441.V1.1, evm.TU.AsparagusV1_02.108.V1.1, evm.TU.AsparagusV1_02.1919.V1.1, evm.TU.AsparagusV1_02.2033.V1.1, evm.TU.AsparagusV1_02.907.V1.1, evm.TU.AsparagusV1_03.1470.V1.1, evm.TU.AsparagusV1_03.199.V1.1, evm.TU.AsparagusV1_03.2694.V1.1, evm.TU.AsparagusV1_03.3153.V1.1, evm.TU.AsparagusV1_03.610.V1.1, evm.TU.AsparagusV1_03.816.V1.1, evm.TU.AsparagusV1_04.1296.V1.1, evm.TU.AsparagusV1_04.1770.V1.1, evm.TU.AsparagusV1_04.2223.V1.1, evm.TU.AsparagusV1_04.2224.V1.1, evm.TU.AsparagusV1_04.2469.V1.1, evm.TU.AsparagusV1_04.391.V1.1, evm.TU.AsparagusV1_05.1561.V1.1, evm.TU.AsparagusV1_05.2103.V1.1, evm.TU.AsparagusV1_05.3077.V1.1, evm.TU.AsparagusV1_06.1395.V1.1,
evm.TU.AsparagusV1_06.358.V1.1, evm.TU.AsparagusV1_07.1796.V1.1, evm.TU.AsparagusV1_07.3061.V1.1, evm.TU.AsparagusV1_07.3740.V1.1, evm.TU.AsparagusV1_07.3745.V1.1, evm.TU.AsparagusV1_07.87.V1.1, evm.TU.AsparagusV1_08.1577.V1.1, evm.TU.AsparagusV1_08.2733.V1.1, evm.TU.AsparagusV1_08.3553.V1.1, evm.TU.AsparagusV1_09.98.V1.1, evm.TU.AsparagusV1_10.1573.V1.1, evm.TU.AsparagusV1_10.570.V1.1, evm.TU.AsparagusV1_Unassigned.1201.V1.1, evm.TU.AsparagusV1_Unassigned.17.V1.1

RNA biosynthesis > RNA polymerase II-dependent transcription > transcription co-activation (80):
- evm.TU.AsparagusV1_07.381.V1.1
- evm.TU.AsparagusV1_08.2743.V1.1
- evm.TU.AsparagusV1_02.1955.V1.1
- evm.TU.AsparagusV1_01.523.V1.1
- evm.TU.AsparagusV1_05.3426.V1.1
- evm.TU.AsparagusV1_06.660.V1.1
- evm.TU.AsparagusV1_04.1981.V1.1
- evm.TU.AsparagusV1_02.1624.V1.1
- evm.TU.AsparagusV1_01.445.V1.1
- evm.TU.AsparagusV1_04.3498.V1.1
- evm.TU.AsparagusV1_07.934.V1.1
- evm.TU.AsparagusV1_03.1535.V1.1
- evm.TU.AsparagusV1_05.2440.V1.1
- evm.TU.AsparagusV1_08.3180.V1.1
- evm.TU.AsparagusV1_02.1333.V1.1
- evm.TU.AsparagusV1_07.2934.V1.1
- evm.TU.AsparagusV1_05.3500.V1.1
- evm.TU.AsparagusV1_04.3354.V1.1
- evm.TU.AsparagusV1_01.659.V1.1
- evm.TU.AsparagusV1_09.374.V1.1
- evm.TU.AsparagusV1_03.1235.V1.1
- evm.TU.AsparagusV1_01.474.V1.1
- evm.TU.AsparagusV1_05.1935.V1.1
- evm.TU.AsparagusV1_09.41.V1.1
- evm.TU.AsparagusV1_03.764.V1.1
- evm.TU.AsparagusV1_02.1954.V1.1
- evm.TU.AsparagusV1_08.3198.V1.1
- evm.TU.AsparagusV1_05.3146.V1.1
- evm.TU.AsparagusV1_01.257.V1.1
- evm.TU.AsparagusV1_03.1352.V1.1
- evm.TU.AsparagusV1_03.491.V1.1
- evm.TU.AsparagusV1_01.191.V1.1
- evm.TU.AsparagusV1_07.1591.V1.1
- evm.TU.AsparagusV1_10.502.V1.1
- evm.TU.AsparagusV1_08.2030.V1.1
- evm.TU.AsparagusV1_03.3042.V1.1
- evm.TU.AsparagusV1_05.3206.V1.1
- evm.TU.AsparagusV1_05.590.V1.1
- evm.TU.AsparagusV1_03.3130.V1.1
- evm.TU.AsparagusV1_05.3372.V1.1
- evm.TU.AsparagusV1_04.1057.V1.1
- evm.TU.AsparagusV1_06.521.V1.1
- evm.TU.AsparagusV1_02.801.V1.1
- evm.TU.AsparagusV1_03.226.V1.1
- evm.TU.AsparagusV1_07.2567.V1.1
- evm.TU.AsparagusV1_06.2021.V1.1
- evm.TU.AsparagusV1_07.3325.V1.1
- evm.TU.AsparagusV1_10.1336.V1.1
- evm.TU.AsparagusV1_05.78.V1.1
- evm.TU.AsparagusV1_05.591.V1.1
- evm.TU.AsparagusV1_04.931.V1.1
- evm.TU.AsparagusV1_07.804.V1.1
- evm.TU.AsparagusV1_08.3040.V1.1
- evm.TU.AsparagusV1_04.218.V1.1
- evm.TU.AsparagusV1_05.281.V1.1
- evm.TU.AsparagusV1_01.725.V1.1
- evm.TU.AsparagusV1_03.2085.V1.1
- evm.TU.AsparagusV1_07.1540.V1.1
- evm.TU.AsparagusV1_04.296.V1.1
- evm.TU.AsparagusV1_02.834.V1.1
- evm.TU.AsparagusV1_03.203.V1.1
- evm.TU.AsparagusV1_08.494.V1.1
- evm.TU.AsparagusV1_08.513.V1.1
- evm.TU.AsparagusV1_05.292.V1.1
- evm.TU.AsparagusV1_05.1030.V1.1
- evm.TU.AsparagusV1_01.723.V1.1
- evm.TU.AsparagusV1_05.1918.V1.1
- evm.TU.AsparagusV1_02.2179.V1.1
- evm.TU.AsparagusV1_05.2955.V1.1
- evm.TU.AsparagusV1_08.1284.V1.1
- evm.TU.AsparagusV1_03.2999.V1.1
- evm.TU.AsparagusV1_07.432.V1.1
- evm.TU.AsparagusV1_05.3540.V1.1
- evm.TU.AsparagusV1_08.30.V1.1
- evm.TU.AsparagusV1_07.2975.V1.1
- evm.TU.AsparagusV1_08.700.V1.1
- evm.TU.AsparagusV1_07.1902.V1.1
- evm.TU.AsparagusV1_Unassigned.210.V1.1
- evm.TU.AsparagusV1_03.2429.V1.1
- evm.TU.AsparagusV1_10.1047.V1.1

RNA biosynthesis > RNA polymerase II-dependent transcription > transcription elongation (35):
evm.TU.AsparagusV1_06.846.V1.1, evm.TU.AsparagusV1_07.2088.V1.1, evm.TU.AsparagusV1_06.871.V1.1, evm.TU.AsparagusV1_06.855.V1.1, evm.TU.AsparagusV1_05.811.V1.1, evm.TU.AsparagusV1_01.2291.V1.1, evm.TU.AsparagusV1_06.748.V1.1, evm.TU.AsparagusV1_06.1022.V1.1, evm.TU.AsparagusV1_06.976.V1.1, evm.TU.AsparagusV1_05.376.V1.1, evm.TU.AsparagusV1_10.864.V1.1, evm.TU.AsparagusV1_01.83.V1.1, evm.TU.AsparagusV1_04.1151.V1.1, evm.TU.AsparagusV1_02.962.V1.1, evm.TU.AsparagusV1_08.411.V1.1, evm.TU.AsparagusV1_01.3296.V1.1, evm.TU.AsparagusV1_03.518.V1.1, evm.TU.AsparagusV1_07.259.V1.1, evm.TU.AsparagusV1_08.198.V1.1, evm.TU.AsparagusV1_07.677.V1.1, evm.TU.AsparagusV1_07.176.V1.1, evm.TU.AsparagusV1_06.747.V1.1, evm.TU.AsparagusV1_08.2941.V1.1, evm.TU.AsparagusV1_06.975.V1.1, evm.TU.AsparagusV1_02.196.V1.1,
evm.TU.AsparagusV1_07.530.V1.1, evm.TU.AsparagusV1_06.1023.V1.1, evm.TU.AsparagusV1_03.1794.V1.1, evm.TU.AsparagusV1_05.416.V1.1, evm.TU.AsparagusV1_10.1133.V1.1, evm.TU.AsparagusV1_07.177.V1.1, evm.TU.AsparagusV1_06.1112.V1.1, evm.TU.AsparagusV1_06.1031.V1.1, evm.TU.AsparagusV1_05.559.V1.1, evm.TU.AsparagusV1_10.126.V1.1

RNA biosynthesis > RNA polymerase II-dependent transcription > transcription termination (13):
- evm.TU.AsparagusV1_03.3043.V1.1
- evm.TU.AsparagusV1_Unassigned.73.V1.1
- evm.TU.AsparagusV1_04.295.V1.1
- evm.TU.AsparagusV1_07.1929.V1.1
- evm.TU.AsparagusV1_05.769.V1.1
- evm.TU.AsparagusV1_06.1010.V1.1
- evm.TU.AsparagusV1_01.2450.V1.1
- evm.TU.AsparagusV1_10.1621.V1.1
- evm.TU.AsparagusV1_08.717.V1.1
- evm.TU.AsparagusV1_10.1858.V1.1
- evm.TU.AsparagusV1_10.1236.V1.1
- evm.TU.AsparagusV1_04.271.V1.1
- evm.TU.AsparagusV1_02.541.V1.1

RNA biosynthesis > RNA polymerase II-dependent transcription > upstream transcription pausing (1):
evm.TU.AsparagusV1_02.1897.V1.1
